Organism: Methylocella silvestris BL2. Proteins placed by automatic annotation (unreviewed entries).

Member: UDP-glucose 4-epimerase (EC 5.1.3.2). Genes: Msil_3696 (B8EJ88)
  UDP-alpha-D-glucose = UDP-alpha-D-galactose [RHEA:22168]

Pathway: galactose metabolism (carbohydrate metabolism) in Methylocella silvestris BL2.
